Organism: Homo sapiens
Evidence: text mining, prediction, high-throughput screens or automatic expansion of pathway diagrams; not curated as such by hand

Text-mined or predicted regulation:
Transcription factors without a cited paper, each regulates transcription of [this gene product]: CEBPA, E2F4, EGR1, FOS, MITF [PAZAR, DoRothEA confidence D]

Target: PFN4
Identifier: Q8NHR9
Protein name: Profilin-4